Organism: Amylolactobacillus amylophilus DSM 20533 JCM 1125, genome GCF_001936335.1 (Bacilli); 5 of 7 orthologous groups of one pathway present.

- SsuD, Pyrimidine monooxygenase RutA (COG2141; EC 1.14.99.46): LA20533_RS02205 (WP_141322560.1, 347 aa)
  (1) uracil + FMNH2 + NADH + O2 = (Z)-3-ureidoacrylate + FMN + NAD(+) + H2O + H(+). (2) thymine + FMNH2 + NADH + O2 = (Z)-2-methylureidoacrylate + FMN + NAD(+) + H2O + H(+)
- PncA, Ureidoacrylate amidohydrolase (COG1335; EC 3.5.1.110): LA20533_RS02795 (WP_054746242.1, 181 aa)
  (1) (Z)-3-ureidoacrylate + H2O + H(+) = (Z)-3-aminoacrylate + NH4(+) + CO2. (2) (Z)-2-methylureidoacrylate + H2O + H(+) = (Z)-2-methylaminoacrylate + NH4(+) + CO2
- NfnB, Malonic semialdehyde reductase (COG0778; EC 1.1.1.298): LA20533_RS02855 (WP_054746253.1, 218 aa)
  3-hydroxypropanoate + NADP(+) = 3-oxopropanoate + NADPH + H(+)
- YdfG, 3-hydroxy acid dehydrogenase (COG4221; 1.1.1.298;EC 1.1.1.381): LA20533_RS05745 (WP_056945786.1, 248 aa)
  3-hydroxypropanoate + NADP(+) = 3-oxopropanoate + NADPH + H(+); L-allo-threonine + NADP(+) = aminoacetone + CO2 + NADPH
- UraA, Xanthine/uracil permease (COG2233): LA20533_RS06170 (WP_056946875.1, 444 aa), LA20533_RS08040 (WP_056946129.1, 430 aa)
Not found in this genome: RidA (COG0251), RutF (COG1853)

Pathway or system: Pyrimidine degradation.
